eciYali (ecModels, model): Meiosis - yeast
Organism: Yarrowia lipolytica CLIB122
5 reactions and 4 genes.

reaction | equation | compartment | EC | gene rule | PMID
y001134: D-fructose transport | D-fructose [extracellular] + H+ [extracellular] → D-fructose [cytoplasm] + H+ [cytoplasm] | several | - | YALI0F19184g | -
y001135: D-galactose transport | D-galactose [extracellular] + H+ [extracellular] → D-galactose [cytoplasm] + H+ [cytoplasm] | several | - | YALI0F19184g | -
y001139: D-mannose transport | D-mannose [extracellular] + H+ [extracellular] → D-mannose [cytoplasm] + H+ [cytoplasm] | several | - | YALI0F19184g | -
y001166: glucose transport | D-glucose [extracellular] → D-glucose [cytoplasm] | several | - | YALI0A14212g or YALI0B00396g or YALI0F19184g | -
y000147No1: adenylate cyclase (No1) | ATP + 8.1699e-06 prot_Q6CE40 → 3',5'-cyclic AMP + diphosphate | cytoplasm | - | YALI0B18759g | -